Gluconeogenesis in Thermanaerosceptrum fracticalcis

Class: Carbohydrate biosynthesis. Proteins placed by automatic annotation (unreviewed entries).

Member: glucose-6-phosphate isomerase (EC 5.3.1.9). Genes: pgi (BR63_00815, A0A7G6DYT8)
  alpha-D-glucose 6-phosphate = beta-D-fructose 6-phosphate [RHEA:11816]
Member: triose-phosphate isomerase (EC 5.3.1.1). Genes: tpiA (BR63_11400, A0A7G6E456)
  D-glyceraldehyde 3-phosphate = dihydroxyacetone phosphate [RHEA:18585]
Member: L-serine ammonia-lyase (EC 4.3.1.17). Genes: sdaAB (BR63_07190, A0A7G6E8C7)
  L-serine = pyruvate + NH4(+) [RHEA:19169]
Member: pyruvate carboxylase (EC 6.4.1.1). Genes: BR63_08735 (A0A7G6E2T9)
  hydrogencarbonate + pyruvate + ATP = oxaloacetate + ADP + phosphate + H(+) [RHEA:20844]
